Tricarboxylic acid cycle in Alkalilimnicola ehrlichii

Class: Carbohydrate metabolism. Proteins placed by automatic annotation (unreviewed entries).

Sub-pathway: isocitrate from oxaloacetate
Step 1 of 2: citrate synthase (unknown stereospecificity) (EC 2.3.3.16); citrate (Si)-synthase (EC 2.3.3.1). Genes: CAL65_01955 (A0A3E0X1M2)
  oxaloacetate + acetyl-CoA + H2O = citrate + CoA + H(+) [RHEA:16845]
Step 1 of 2: citrate synthase (unknown stereospecificity) (EC 2.3.3.16); citrate (Si)-synthase (EC 2.3.3.1); 2-methylcitrate synthase (EC 2.3.3.5). Genes: CAL65_07670 (A0A3E0WXT2), CAL65_02385 (A0A3E0X4J8)
  oxaloacetate + acetyl-CoA + H2O = citrate + CoA + H(+) [RHEA:16845]
  propanoyl-CoA + oxaloacetate + H2O = (2S,3S)-2-methylcitrate + CoA + H(+) [RHEA:23780]

Sub-pathway: succinate from succinyl-CoA (ligase route)
Step 1 of 1: succinate--CoA ligase (ADP-forming) (EC 6.2.1.5); succinate--CoA ligase (GDP-forming) (EC 6.2.1.4). Genes: sucD (CAL65_01065, A0A3E0X3K2), sucC (CAL65_01070, A0A3E0X453)
  succinate + ATP + CoA = succinyl-CoA + ADP + phosphate [RHEA:17661]
  GTP + succinate + CoA = succinyl-CoA + GDP + phosphate [RHEA:22120]

Sub-pathway: fumarate from succinate (eukaryal route)
Step 1 of 1: succinate dehydrogenase (EC 1.3.5.1). Genes: CAL65_04350 (A0A3E0WZR0)
  a quinone + succinate = fumarate + a quinol [RHEA:40523]

Sub-pathway: (S)-malate from fumarate
Step 1 of 1: fumarate hydratase (EC 4.2.1.2). Genes: aspA (CAL65_04480, A0A3E0X275)
  (S)-malate = fumarate + H2O [RHEA:12460]

Not placed at a step:
Other members. Genes: CAL65_04345 (A0A3E0X212)
